A KEGG organism pathway
Organism: Bordetella hinzii (Prokaryotes > Bacteria > Betaproteobacteria > Bordetella)
Genes are placed on KEGG's reference pathway by orthology. The organism may not use every step.

[Reaction sequence 1]
Step 1: L-Aspartate => 4-Phospho-L-aspartate. ATP + L-Aspartate <=> ADP + 4-Phospho-L-aspartate (R00480, EC 2.7.2.4). Catalysed by aspartate kinase: lysC (ACR54_01226).
Step 2: 4-Phospho-L-aspartate => L-Aspartate 4-semialdehyde. L-Aspartate 4-semialdehyde + Orthophosphate + NADP+ <=> 4-Phospho-L-aspartate + NADPH + H+ (R02291, EC 1.2.1.11). Catalysed by aspartate-semialdehyde dehydrogenase: asd (ACR54_01808).
Step 3: L-Aspartate 4-semialdehyde <=> L-Homoserine. L-Homoserine + NAD+ <=> L-Aspartate 4-semialdehyde + NADH + H+ (R01773, EC 1.1.1.3). Catalysed by homoserine dehydrogenase: hom (ACR54_02918). Alternatively: L-Homoserine + NADP+ <=> L-Aspartate 4-semialdehyde + NADPH + H+ (R01775, EC 1.1.1.3). Catalysed by homoserine dehydrogenase: hom.
Step 4: L-Homoserine => O-Phospho-L-homoserine. ATP + L-Homoserine <=> ADP + O-Phospho-L-homoserine (R01771, EC 2.7.1.39). Catalysed by homoserine kinase type II: thrB (ACR54_01792).
Step 5: O-Phospho-L-homoserine => L-Threonine. O-Phospho-L-homoserine + H2O <=> L-Threonine + Orthophosphate (R01466, EC 4.2.3.1). Catalysed by threonine synthase: thrC (ACR54_02917).

[Reaction sequence 2]
Step 1: L-Aspartate => 4-Phospho-L-aspartate. Reaction R00480 (lysC), as in step 1 of reaction sequence 1.
Step 2: 4-Phospho-L-aspartate => L-Aspartate 4-semialdehyde. Reaction R02291 (asd), as in step 2 of reaction sequence 1.
Step 3: L-Aspartate 4-semialdehyde => L-2,4-Diaminobutanoate. L-Glutamate + L-Aspartate 4-semialdehyde <=> 2-Oxoglutarate + L-2,4-Diaminobutanoate (R06977, EC 2.6.1.76). Catalysed by diaminobutyrate-2-oxoglutarate transaminase: ectB (ACR54_03470).
Step 4: L-2,4-Diaminobutanoate => N(gamma)-Acetyldiaminobutyrate. L-2,4-Diaminobutanoate + Acetyl-CoA <=> N(gamma)-Acetyldiaminobutyrate + CoA (R06978, EC 2.3.1.178). Catalysed by L-2,4-diaminobutyric acid acetyltransferase: ectA (ACR54_03471).
Step 5: N(gamma)-Acetyldiaminobutyrate => Ectoine. N(gamma)-Acetyldiaminobutyrate <=> H2O + Ectoine (R06979, EC 4.2.1.108). Catalysed by L-ectoine synthase: ectC (ACR54_03469).

[Reaction sequence 3]
Step 1: 3-Phospho-D-glycerate <=> 3-Phosphonooxypyruvate. 3-Phospho-D-glycerate + NAD+ <=> 3-Phosphonooxypyruvate + NADH + H+ (R01513, EC 1.1.1.95). Catalysed by D-3-phosphoglycerate dehydrogenase / 2-oxoglutarate reductase: slcC_2 (ACR54_01474), hprA (ACR54_02478), serA_1 (ACR54_04229).
Step 2: 3-Phosphonooxypyruvate <=> O-Phospho-L-serine. O-Phospho-L-serine + 2-Oxoglutarate <=> 3-Phosphonooxypyruvate + L-Glutamate (R04173, EC 2.6.1.52). Catalysed by phosphoserine aminotransferase: serC (ACR54_03087).
Step 3: O-Phospho-L-serine => L-Serine. O-Phospho-L-serine + H2O <=> L-Serine + Orthophosphate (R00582, EC 3.1.3.3). Catalysed by phosphoserine phosphatase: serB_1 (ACR54_00454), serB_2 (ACR54_03366).

[Reaction sequence 4]
Step 1: Glycine + Lipoylprotein <=> [Protein]-S8-aminomethyldihydrolipoyllysine + CO2 (R03425, EC 1.4.4.2). Catalysed by glycine cleavage system P protein (glycine dehydrogenase): gcvP (ACR54_00698).
Step 2: [Protein]-S8-aminomethyldihydrolipoyllysine + Tetrahydrofolate <=> Dihydrolipoylprotein + 5,10-Methylenetetrahydrofolate + Ammonia (R04125, EC 2.1.2.10). Catalysed by glycine cleavage system T protein (aminomethyltransferase): gcvT (ACR54_00696).
Step 3: Dihydrolipoylprotein => Lipoylprotein. Dihydrolipoylprotein + NAD+ <=> Lipoylprotein + NADH + H+ (R03815, EC 1.8.1.4). Catalysed by dihydrolipoyl dehydrogenase: pdhD (ACR54_02184), lpdA (ACR54_02709), lpd_1 (ACR54_03216), lpd_2 (ACR54_03708).
Step 4: From the substrate of step 2: Glycine + Tetrahydrofolate => Ammonia + 5,10-Methylenetetrahydrofolate. Glycine + Tetrahydrofolate + NAD+ <=> 5,10-Methylenetetrahydrofolate + Ammonia + CO2 + NADH + H+ (R01221, EC 1.4.1.27). Catalysed by glycine cleavage system P protein (glycine dehydrogenase): gcvP; dihydrolipoyl dehydrogenase: pdhD, lpdA, lpd_1, lpd_2; glycine cleavage system T protein (aminomethyltransferase): gcvT; glycine cleavage system H protein: gcvH (ACR54_00697).

[Further reactions]
* Glycine <=> L-Serine. 5,10-Methylenetetrahydrofolate + Glycine + H2O <=> Tetrahydrofolate + L-Serine (R00945, EC 2.1.2.1). Catalysed by glycine hydroxymethyltransferase: glyA2_1 (ACR54_00474), glyA2_2 (ACR54_04068).
* L-Serine => Pyruvate. L-Serine <=> Pyruvate + Ammonia (R00220, EC 4.3.1.17, 4.3.1.19). Catalysed by L-serine dehydratase: tdcG (ACR54_03486); threonine dehydratase: tdcB_1 (ACR54_01095), ilvA (ACR54_04238).
* Betaine aldehyde => Betaine. Betaine aldehyde + NAD+ + H2O <=> Betaine + NADH + 2 H+ (R02565, EC 1.2.1.8). Catalysed by betaine-aldehyde dehydrogenase: phdK_1 (ACR54_01612), phdK_2 (ACR54_02253).
* Betaine aldehyde => Betaine. Betaine aldehyde + NADP+ + H2O <=> Betaine + NADPH + 2 H+ (R02566, EC 1.2.1.8). Catalysed by betaine-aldehyde dehydrogenase: phdK_1, phdK_2.
* Ectoine => 5-Hydroxyectoine. Ectoine + 2-Oxoglutarate + Oxygen <=> 5-Hydroxyectoine + Succinate + CO2 (R08050, EC 1.14.11.55). Catalysed by ectoine hydroxylase: ACR54_03468.
* L-Threonine <=> Glycine. L-Threonine <=> Glycine + Acetaldehyde (R00751, EC 4.1.2.48). Catalysed by threonine aldolase: ltaE (ACR54_03271).
* Glycine <=> Glyoxylate. Glycine + 2-Oxoglutarate <=> Glyoxylate + L-Glutamate (R00372, EC 2.6.1.44). Catalysed by alanine-glyoxylate transaminase / serine-glyoxylate transaminase / serine-pyruvate transaminase: ACR54_00894.
* Glycine <=> L-Allothreonine. L-Allothreonine <=> Glycine + Acetaldehyde (R06171, EC 4.1.2.48). Catalysed by threonine aldolase: ltaE.
* L-Threonine => 2-Oxobutanoate. L-Threonine <=> 2-Oxobutanoate + Ammonia (R00996, EC 4.3.1.19). Catalysed by threonine dehydratase: tdcB_1, ilvA.
* L-Serine <=> Hydroxypyruvate. L-Serine + Pyruvate <=> Hydroxypyruvate + L-Alanine (R00585, EC 2.6.1.51). Catalysed by alanine-glyoxylate transaminase / serine-glyoxylate transaminase / serine-pyruvate transaminase: ACR54_00894.
* L-Serine <=> Glycine. L-Serine + Glyoxylate <=> Hydroxypyruvate + Glycine (R00588, EC 2.6.1.45). Catalysed by alanine-glyoxylate transaminase / serine-glyoxylate transaminase / serine-pyruvate transaminase: ACR54_00894.
* L-Serine => Phosphatidylserine. CDP-diacylglycerol + L-Serine <=> CMP + Phosphatidylserine (R01800, EC 2.7.8.8). Catalysed by CDP-diacylglycerol---serine O-phosphatidyltransferase: ACR54_01085.
* L-Serine => L-Tryptophan. L-Serine + Indoleglycerol phosphate <=> L-Tryptophan + D-Glyceraldehyde 3-phosphate + H2O (R02722, EC 4.2.1.20). Catalysed by tryptophan synthase alpha chain: trpA (ACR54_03315); tryptophan synthase beta chain: trpB (ACR54_03316).
* D-Glycerate <=> Hydroxypyruvate. D-Glycerate + NAD+ <=> Hydroxypyruvate + NADH + H+ (R01388, EC 1.1.1.81). Catalysed by glyoxylate/hydroxypyruvate reductase: ghrA_1 (ACR54_00659), ghrA_2 (ACR54_01166), ghrA_3 (ACR54_02962).
* D-Glycerate <=> Hydroxypyruvate. D-Glycerate + NADP+ <=> Hydroxypyruvate + NADPH + H+ (R01392, EC 1.1.1.79, 1.1.1.81). Catalysed by glyoxylate/hydroxypyruvate reductase: ghrA_1, ghrA_2, ghrA_3.
* D-Glycerate => 2-Phospho-D-glycerate. D-Glycerate + ATP <=> 2-Phospho-D-glycerate + ADP (R08572, EC 2.7.1.165). Catalysed by glycerate 2-kinase: glxK (ACR54_03852).
* 2-Phospho-D-glycerate <=> 3-Phospho-D-glycerate (R01518, EC 5.4.2.11). Catalysed by 2,3-bisphosphoglycerate-dependent phosphoglycerate mutase: gpmA (ACR54_00297); 2,3-bisphosphoglycerate-dependent phosphoglycerate mutase: pspA (ACR54_01581).

[Compounds on the reference map, across all species]
CO2; Ammonia; Pyruvate; Glycine; Glyoxylate; L-Aspartate; L-Serine; L-Tryptophan; L-Cysteine; Tetrahydrofolate; 2-Oxobutanoate; Choline; 5,10-Methylenetetrahydrofolate; Hydroxypyruvate; L-Threonine; 3-Phospho-D-glycerate; Sarcosine; D-Glycerate; L-Homoserine; Creatine; 5-Aminolevulinate; L-Aspartate 4-semialdehyde; Methylglyoxal; Betaine aldehyde; Guanidinoacetate; 2-Phospho-D-glycerate; Betaine; D-Serine; 1,3-Diaminopropane; O-Phospho-L-serine; N,N-Dimethylglycine; O-Phospho-L-homoserine; [Protein]-S8-aminomethyldihydrolipoyllysine; Aminoacetone; Lipoylprotein; L-Cystathionine; Phosphatidylserine; Dihydrolipoylprotein; 4-Phospho-L-aspartate; (R)-1-Aminopropan-2-ol; 3-Phosphonooxypyruvate; L-2,4-Diaminobutanoate; L-2-Amino-3-oxobutanoic acid; L-Allothreonine; Ectoine; N(gamma)-Acetyldiaminobutyrate; 5-Hydroxyectoine; N(alpha)-Acetyl-L-2,4-diaminobutyrate

Name of this pathway: Glycine, serine and threonine metabolism - Bordetella hinzii
KEGG pathway bhz00260
Class: Metabolism > Amino acid metabolism

Serine is derived from 3-phospho-D-glycerate, an intermediate of glycolysis, and glycine is derived from serine. Threonine is an essential amino acid, which animals cannot synthesize. In bacteria and plants, threonine is derived from aspartate.

[Modules complete in this genome]
* Serine biosynthesis, glycerate-3P => serine (M00020)
* Ectoine biosynthesis, aspartate => ectoine (M00033)
* Threonine biosynthesis, aspartate => homoserine => threonine (M00018)
* Glycine cleavage system (M00621)

[Related pathways]
* Glycolysis / Gluconeogenesis; Citrate cycle (TCA cycle); Purine metabolism; Alanine, aspartate and glutamate metabolism; Cysteine and methionine metabolism; Valine, leucine and isoleucine biosynthesis; Lysine biosynthesis; Arginine and proline metabolism; Cyanoamino acid metabolism; D-Amino acid metabolism; Glycerophospholipid metabolism; Pyruvate metabolism; Glyoxylate and dicarboxylate metabolism; Propanoate metabolism; Methane metabolism; Porphyrin metabolism; Sulfur metabolism
